Organism: Fusobacterium ulcerans 12-1B. Proteins placed by automatic annotation (unreviewed entries).

Member: 6-carboxytetrahydropterin synthase (EC 4.1.2.50). Genes: HMPREF0402_01248 (H1PS55)
  7,8-dihydroneopterin 3'-triphosphate + H2O = 6-carboxy-5,6,7,8-tetrahydropterin + triphosphate + acetaldehyde + 2 H(+) [RHEA:27966]

Pathway: 7-cyano-7-deazaguanine biosynthesis (purine metabolism) in Fusobacterium ulcerans 12-1B.
